A KEGG organism pathway
Organism: Debaryomyces hansenii (Eukaryotes > Fungi > Ascomycetes > Pichiomycetes)
Derived from the reference map by orthology, which does not show that the pathway is active here.

Reactions:
  L-Tyrosine => L-Tyrosyl-tRNA(Tyr). ATP + L-Tyrosine + tRNA(Tyr) <=> AMP + Diphosphate + L-Tyrosyl-tRNA(Tyr) (R02918, EC 6.1.1.1). Catalysed by tyrosyl-tRNA synthetase: DEHA2E21318g, DEHA2G18546g.
  L-Alanine => L-Alanyl-tRNA. ATP + L-Alanine + tRNA(Ala) <=> AMP + Diphosphate + L-Alanyl-tRNA (R03038, EC 6.1.1.7). Catalysed by alanyl-tRNA synthetase: DEHA2A03652g.
  L-Arginine => L-Arginyl-tRNA(Arg). ATP + L-Arginine + tRNA(Arg) <=> AMP + Diphosphate + L-Arginyl-tRNA(Arg) (R03646, EC 6.1.1.19). Catalysed by arginyl-tRNA synthetase: DEHA2G07590g.
  L-Asparagine => L-Asparaginyl-tRNA(Asn). ATP + L-Asparagine + tRNA(Asn) <=> AMP + Diphosphate + L-Asparaginyl-tRNA(Asn) (R03648, EC 6.1.1.22). Catalysed by asparaginyl-tRNA synthetase: DEHA2C13684g, DEHA2C13750g.
  L-Asparaginyl-tRNA(Asn) => L-Aspartyl-tRNA(Asn). L-Asparaginyl-tRNA(Asn) + L-Glutamate + Orthophosphate + ADP <=> L-Aspartyl-tRNA(Asn) + L-Glutamine + ATP + H2O (R04212, EC 6.3.5.6). Catalysed by aspartyl-tRNA(Asn)/glutamyl-tRNA(Gln) amidotransferase subunit A: DEHA2G20284g; aspartyl-tRNA(Asn)/glutamyl-tRNA(Gln) amidotransferase subunit B: DEHA2D03982g.
  L-Cysteine => L-Cysteinyl-tRNA(Cys). ATP + L-Cysteine + tRNA(Cys) <=> AMP + Diphosphate + L-Cysteinyl-tRNA(Cys) (R03650, EC 6.1.1.16). Catalysed by cysteinyl-tRNA synthetase: DEHA2E14476g.
  L-Glutamine => Glutaminyl-tRNA. ATP + L-Glutamine + tRNA(Gln) <=> AMP + Diphosphate + Glutaminyl-tRNA (R03652, EC 6.1.1.18). Catalysed by glutaminyl-tRNA synthetase: DEHA2F22836g.
  Glutaminyl-tRNA => L-Glutamyl-tRNA(Gln). Glutaminyl-tRNA + L-Glutamate + Orthophosphate + ADP <=> L-Glutamyl-tRNA(Gln) + L-Glutamine + ATP + H2O (R03905, EC 6.3.5.7). Catalysed by aspartyl-tRNA(Asn)/glutamyl-tRNA(Gln) amidotransferase subunit A: DEHA2G20284g; aspartyl-tRNA(Asn)/glutamyl-tRNA(Gln) amidotransferase subunit B: DEHA2D03982g; glutamyl-tRNA(Gln) amidotransferase subunit F: DEHA2B01936g.
  Glycine => Glycyl-tRNA(Gly). ATP + Glycine + tRNA(Gly) <=> AMP + Diphosphate + Glycyl-tRNA(Gly) (R03654, EC 6.1.1.14). Catalysed by glycyl-tRNA synthetase: DEHA2E07722g.
  L-Histidine => L-Histidyl-tRNA(His). ATP + L-Histidine + tRNA(His) <=> AMP + Diphosphate + L-Histidyl-tRNA(His) (R03655, EC 6.1.1.21). Catalysed by histidyl-tRNA synthetase: DEHA2G12210g.
  L-Isoleucine => L-Isoleucyl-tRNA(Ile). ATP + L-Isoleucine + tRNA(Ile) <=> AMP + Diphosphate + L-Isoleucyl-tRNA(Ile) (R03656, EC 6.1.1.5). Catalysed by isoleucyl-tRNA synthetase: DEHA2A06380g, DEHA2F20372g.
  L-Leucine => L-Leucyl-tRNA. ATP + L-Leucine + tRNA(Leu) <=> AMP + Diphosphate + L-Leucyl-tRNA (R03657, EC 6.1.1.4). Catalysed by leucyl-tRNA synthetase: DEHA2A05038g, DEHA2F07414g.
  L-Lysine => L-Lysyl-tRNA. ATP + L-Lysine + tRNA(Lys) <=> AMP + Diphosphate + L-Lysyl-tRNA (R03658, EC 6.1.1.6). Catalysed by lysyl-tRNA synthetase, class II: DEHA2A05412g, DEHA2F06820g.
  L-Methionine => L-Methionyl-tRNA. ATP + L-Methionine + tRNA(Met) <=> AMP + Diphosphate + L-Methionyl-tRNA (R03659, EC 6.1.1.10). Catalysed by methionyl-tRNA synthetase: DEHA2G20130g, DEHA2G20262g.
  L-Methionyl-tRNA + 10-Formyltetrahydrofolate <=> Tetrahydrofolate + N-Formylmethionyl-tRNA (R03940, EC 2.1.2.9). Catalysed by methionyl-tRNA formyltransferase: DEHA2D12408g.
  L-Phenylalanine => L-Phenylalanyl-tRNA(Phe). ATP + L-Phenylalanine + tRNA(Phe) <=> AMP + Diphosphate + L-Phenylalanyl-tRNA(Phe) (R03660, EC 6.1.1.20). Catalysed by phenylalanyl-tRNA synthetase alpha chain: DEHA2C01298g, DEHA2D18612g; phenylalanyl-tRNA synthetase beta chain: DEHA2F07590g.
  L-Proline => L-Prolyl-tRNA(Pro). ATP + L-Proline + tRNA(Pro) <=> AMP + Diphosphate + L-Prolyl-tRNA(Pro) (R03661, EC 6.1.1.15). Catalysed by prolyl-tRNA synthetase: DEHA2A07678g, DEHA2C13706g.
  L-Serine => L-Seryl-tRNA(Ser). ATP + L-Serine + tRNA(Ser) <=> AMP + Diphosphate + L-Seryl-tRNA(Ser) (R03662, EC 6.1.1.11). Catalysed by seryl-tRNA synthetase: DEHA2G01694g, DEHA2G04972g.
  L-Threonine => L-Threonyl-tRNA(Thr). ATP + L-Threonine + tRNA(Thr) <=> AMP + Diphosphate + L-Threonyl-tRNA(Thr) (R03663, EC 6.1.1.3). Catalysed by threonyl-tRNA synthetase: DEHA2B10252g, DEHA2D08206g.
  L-Tryptophan => L-Tryptophanyl-tRNA(Trp). ATP + L-Tryptophan + tRNA(Trp) <=> AMP + Diphosphate + L-Tryptophanyl-tRNA(Trp) (R03664, EC 6.1.1.2). Catalysed by tryptophanyl-tRNA synthetase: DEHA2G08228g, DEHA2G09548g.
  L-Valine => L-Valyl-tRNA(Val). ATP + L-Valine + tRNA(Val) <=> AMP + Diphosphate + L-Valyl-tRNA(Val) (R03665, EC 6.1.1.9). Catalysed by valyl-tRNA synthetase: DEHA2C07722g.
  L-Aspartate => L-Aspartyl-tRNA(Asp). tRNA(Asp) + L-Aspartate + ATP <=> L-Aspartyl-tRNA(Asp) + Diphosphate + AMP (R05577, EC 6.1.1.12). Catalysed by aspartyl-tRNA synthetase: DEHA2D16346g; aspartyl-tRNA synthetase: DEHA2A12100g.
  L-Glutamate => L-Glutamyl-tRNA(Glu). tRNA(Glu) + L-Glutamate + ATP <=> L-Glutamyl-tRNA(Glu) + Diphosphate + AMP (R05578, EC 6.1.1.17). Catalysed by glutamyl-tRNA synthetase: DEHA2A12584g, DEHA2F23012g.
  L-Serine => L-Seryl-tRNA(Sec). ATP + L-Serine + tRNA(Sec) <=> AMP + Diphosphate + L-Seryl-tRNA(Sec) (R08218, EC 6.1.1.11). Catalysed by seryl-tRNA synthetase: DEHA2G01694g, DEHA2G04972g.

Other genes on the map:
  DEHA2A11726r: tRNA-Ala [K14218]
  DEHA2B05346r: tRNA-Ala [K14218]
  DEHA2C07348r: tRNA-Ala [K14218]
  DEHA2C10230r: tRNA-Ala [K14218]
  DEHA2C15576r: tRNA-Ala [K14218]
  DEHA2D04862r: tRNA-Ala [K14218]
  DEHA2E10340r: tRNA-Ala [K14218]
  DEHA2E18150r: tRNA-Ala [K14218]
  DEHA2F02332r: tRNA-Ala [K14218]
  DEHA2F10186r: tRNA-Ala [K14218]
  DEHA2F12254r: tRNA-Ala [K14218]
  DEHA2G02882r: tRNA-Ala [K14218]
  tRNA-Ala: tRNA-Ala [K14218]
  DEHA2A00924r: tRNA-Arg [K14219]
  DEHA2A09064r: tRNA-Arg [K14219]
  DEHA2B04840r: tRNA-Arg [K14219]
  DEHA2C02024r: tRNA-Arg [K14219]
  DEHA2C02442r: tRNA-Arg [K14219]
  DEHA2C06842r: tRNA-Arg [K14219]
  DEHA2D04532r: tRNA-Arg [K14219]
  DEHA2D07590r: tRNA-Arg [K14219]
  DEHA2E10032r: tRNA-Arg [K14219]
  DEHA2E15554r: tRNA-Arg [K14219]
  DEHA2F06336r: tRNA-Arg [K14219]
  DEHA2F06952r: tRNA-Arg [K14219]
  DEHA2G01782r: tRNA-Arg [K14219]
  DEHA2G16874r: tRNA-Arg [K14219]
  DEHA2G23012r: tRNA-Arg [K14219]
  tRNA-Arg-1: tRNA-Arg [K14219]
  tRNA-Arg-2: tRNA-Arg [K14219]
  DEHA2A04598r: tRNA-Asn [K14220]
  DEHA2B05456r: tRNA-Asn [K14220]
  DEHA2C03498r: tRNA-Asn [K14220]
  DEHA2C08162r: tRNA-Asn [K14220]
  DEHA2E03014r: tRNA-Asn [K14220]
  DEHA2E04620r: tRNA-Asn [K14220]
  DEHA2E05280r: tRNA-Asn [K14220]
  DEHA2G18744r: tRNA-Asn [K14220]
  tRNA-Asn: tRNA-Asn [K14220]
  DEHA2C06754r: tRNA-Asp [K14221]
  DEHA2D01980r: tRNA-Asp [K14221]
  DEHA2D18260r: tRNA-Asp [K14221]
  DEHA2E02310r: tRNA-Asp [K14221]
  DEHA2E02684r: tRNA-Asp [K14221]
  DEHA2E03102r: tRNA-Asp [K14221]
  DEHA2G08404r: tRNA-Asp [K14221]
  DEHA2G11132r: tRNA-Asp [K14221]
  DEHA2G20592r: tRNA-Asp [K14221]
  tRNA-Asp: tRNA-Asp [K14221]
  DEHA2B11198r: tRNA-Cys [K14222]
  DEHA2F09218r: tRNA-Cys [K14222]
  DEHA2F21780r: tRNA-Cys [K14222]
  DEHA2G23320r: tRNA-Cys [K14222]
  tRNA-Cys: tRNA-Cys [K14222]
  DEHA2B08470r: tRNA-Gln [K14223]
  DEHA2C06204r: tRNA-Gln [K14223]
  DEHA2E03432r: tRNA-Gln [K14223]
  DEHA2E08272r: tRNA-Gln [K14223]
  DEHA2E12562r: tRNA-Gln [K14223]
  DEHA2F24376r: tRNA-Gln [K14223]
  DEHA2G17490r: tRNA-Gln [K14223]
  DEHA2G21274r: tRNA-Gln [K14223]
  tRNA-Gln: tRNA-Gln [K14223]
  DEHA2C14410r: tRNA-Glu [K14224]
  DEHA2D04334r: tRNA-Glu [K14224]
  DEHA2D07260r: tRNA-Glu [K14224]
  DEHA2D07810r: tRNA-Glu [K14224]
  DEHA2D17424r: tRNA-Glu [K14224]
  DEHA2E02486r: tRNA-Glu [K14224]
  DEHA2E04818r: tRNA-Glu [K14224]
  DEHA2E22682r: tRNA-Glu [K14224]
  DEHA2F23034r: tRNA-Glu [K14224]
  DEHA2G07348r: tRNA-Glu [K14224]
  tRNA-Glu: tRNA-Glu [K14224]
  DEHA2A04906r: tRNA-Gly [K14225]
  DEHA2A11748r: tRNA-Gly [K14225]
  DEHA2A11770r: tRNA-Gly [K14225]
  DEHA2B11154r: tRNA-Gly [K14225]
  DEHA2C06732r: tRNA-Gly [K14225]
  DEHA2C17094r: tRNA-Gly [K14225]
  DEHA2D10692r: tRNA-Gly [K14225]
  DEHA2D17666r: tRNA-Gly [K14225]
  DEHA2D18458r: tRNA-Gly [K14225]
  DEHA2E02706r: tRNA-Gly [K14225]
  DEHA2E03080r: tRNA-Gly [K14225]
  DEHA2F05500r: tRNA-Gly [K14225]
  DEHA2G11154r: tRNA-Gly [K14225]
  DEHA2G14630r: tRNA-Gly [K14225]
  DEHA2G16346r: tRNA-Gly [K14225]
  DEHA2G20614r: tRNA-Gly [K14225]
  tRNA-Gly: tRNA-Gly [K14225]
  DEHA2A10692r: tRNA-His [K14226]
  DEHA2E07216r: tRNA-His [K14226]
  DEHA2E10230r: tRNA-His [K14226]
  DEHA2E16192r: tRNA-His [K14226]
  DEHA2G19162r: tRNA-His [K14226]
  tRNA-His: tRNA-His [K14226]
  DEHA2B01034r: tRNA-Ile [K14227]
  DEHA2B05324r: tRNA-Ile [K14227]
  DEHA2C10208r: tRNA-Ile [K14227]
  DEHA2C15554r: tRNA-Ile [K14227]
  DEHA2D04840r: tRNA-Ile [K14227]
  DEHA2E23012r: tRNA-Ile [K14227]
  DEHA2F02310r: tRNA-Ile [K14227]
  DEHA2F18084r: tRNA-Ile [K14227]
  DEHA2G02860r: tRNA-Ile [K14227]
  DEHA2G13112r: tRNA-Ile [K14227]
  DEHA2G14388r: tRNA-Ile [K14227]
  tRNA-Ile: tRNA-Ile [K14227]
  DEHA2A01078r: tRNA-Leu [K14228]
  DEHA2A02002r: tRNA-Leu [K14228]
  DEHA2A03762r: tRNA-Leu [K14228]
  DEHA2B06468r: tRNA-Leu [K14228]
  DEHA2B07766r: tRNA-Leu [K14228]
  DEHA2B11066r: tRNA-Leu [K14228]
  DEHA2C03300r: tRNA-Leu [K14228]
  DEHA2C06908r: tRNA-Leu [K14228]
  DEHA2C16522r: tRNA-Leu [K14228]
  DEHA2D01870r: tRNA-Leu [K14228]
  DEHA2D04224r: tRNA-Leu [K14228]
  DEHA2E17534r: tRNA-Leu [K14228]
  DEHA2F23056r: tRNA-Leu [K14228]
  DEHA2F23936r: tRNA-Leu [K14228]
  DEHA2G23408r: tRNA-Leu [K14228]
  DEHA2G23892r: tRNA-Leu [K14228]
  tRNA-Leu: tRNA-Leu [K14228]
  tRNA-Thr-2: tRNA-Thr [K14228]
  DEHA2A06468r: tRNA-Lys [K14229]
  DEHA2B08976r: tRNA-Lys [K14229]
  DEHA2B09086r: tRNA-Lys [K14229]
  DEHA2B09108r: tRNA-Lys [K14229]
  DEHA2B09130r: tRNA-Lys [K14229]
  DEHA2B09152r: tRNA-Lys [K14229]
  DEHA2B09174r: tRNA-Lys [K14229]
  DEHA2C03542r: tRNA-Lys [K14229]
  DEHA2C06424r: tRNA-Lys [K14229]
  DEHA2D17050r: tRNA-Lys [K14229]
  DEHA2E02442r: tRNA-Lys [K14229]
  DEHA2E15642r: tRNA-Lys [K14229]
  DEHA2G02112r: tRNA-Lys [K14229]
  DEHA2G08272r: tRNA-Lys [K14229]
  DEHA2G08294r: tRNA-Lys [K14229]
  DEHA2G10450r: tRNA-Lys [K14229]
  DEHA2G22264r: tRNA-Lys [K14229]
  tRNA-Lys: tRNA-Lys [K14229]
  DEHA2B06314r: tRNA-Met [K14230]
  DEHA2C09944r: tRNA-Met [K14230]
  DEHA2D06248r: tRNA-Met [K14230]
  DEHA2E22374r: tRNA-Met [K14230]
  DEHA2F05214r: tRNA-Met [K14230]
  DEHA2F12056r: tRNA-Met [K14230]
  DEHA2F21714r: tRNA-Met [K14230]
  tRNA-Met-1: tRNA-Met [K14230]
  tRNA-Met-2: tRNA-Met [K14230]
  tRNA-Met-3: tRNA-Met [K14230]
  DEHA2B08712r: tRNA-Phe [K14231]
  DEHA2E11638r: tRNA-Phe [K14231]
  DEHA2E13134r: tRNA-Phe [K14231]
  DEHA2E15532r: tRNA-Phe [K14231]
  DEHA2F06358r: tRNA-Phe [K14231]
  DEHA2F06974r: tRNA-Phe [K14231]
  DEHA2G12738r: tRNA-Phe [K14231]
  DEHA2G16896r: tRNA-Phe [K14231]
  tRNA-Phe: tRNA-Phe [K14231]
  DEHA2D08712r: tRNA-Pro [K14232]
  DEHA2E07700r: tRNA-Pro [K14232]
  DEHA2E08844r: tRNA-Pro [K14232]
  DEHA2E20306r: tRNA-Pro [K14232]
  DEHA2F07216r: tRNA-Pro [K14232]
  DEHA2F24684r: tRNA-Pro [K14232]
  DEHA2G09460r: tRNA-Pro [K14232]
  DEHA2G22220r: tRNA-Pro [K14232]
  tRNA-Pro: tRNA-Pro [K14232]
  DEHA2C11726r: tRNA-Ser [K14233]
  DEHA2D10494r: tRNA-Ser [K14233]
  DEHA2E18172r: tRNA-Ser [K14233]
  DEHA2E20108r: tRNA-Ser [K14233]
  DEHA2E20196r: tRNA-Ser [K14233]
  DEHA2E20438r: tRNA-Ser [K14233]
  DEHA2E21406r: tRNA-Ser [K14233]
  DEHA2E21538r: tRNA-Ser [K14233]
  DEHA2E21758r: tRNA-Ser [K14233]
  DEHA2F11264r: tRNA-Ser [K14233]
  DEHA2G12540r: tRNA-Ser [K14233]
  DEHA2G20174r: tRNA-Ser [K14233]
  DEHA2G22968r: tRNA-Ser [K14233]
  tRNA-Ser-1: tRNA-Ser [K14233]
  tRNA-Ser-2: tRNA-Ser [K14233]
  DEHA2A07304r: tRNA-Thr [K14234]
  DEHA2B03080r: tRNA-Thr [K14234]
  DEHA2B06688r: tRNA-Thr [K14234]
  DEHA2C06534r: tRNA-Thr [K14234]
  DEHA2D04774r: tRNA-Thr [K14234]
  DEHA2D07150r: tRNA-Thr [K14234]
  DEHA2E04114r: tRNA-Thr [K14234]
  DEHA2E16148r: tRNA-Thr [K14234]
  DEHA2E17336r: tRNA-Thr [K14234]
  DEHA2G19118r: tRNA-Thr [K14234]
  DEHA2G24222r: tRNA-Thr [K14234]
  tRNA-Thr-1: tRNA-Thr [K14234]
  DEHA2E16896r: tRNA-Trp [K14235]
  DEHA2F04730r: tRNA-Trp [K14235]
  DEHA2F14388r: tRNA-Trp [K14235]
  DEHA2G18172r: tRNA-Trp [K14235]
  DEHA2D04752r: tRNA-Tyr [K14236]
  DEHA2D17182r: tRNA-Tyr [K14236]
  DEHA2F04950r: tRNA-Tyr [K14236]
  DEHA2F05940r: tRNA-Tyr [K14236]
  DEHA2F13662r: tRNA-Tyr [K14236]
  DEHA2G09350r: tRNA-Tyr [K14236]
  tRNA-Tyr: tRNA-Tyr [K14236]
  DEHA2A00990r: tRNA-Val [K14237]
  DEHA2B11132r: tRNA-Val [K14237]
  DEHA2C10780r: tRNA-Val [K14237]
  DEHA2D17006r: tRNA-Val [K14237]
  DEHA2E12100r: tRNA-Val [K14237]
  DEHA2E18678r: tRNA-Val [K14237]
  DEHA2E20240r: tRNA-Val [K14237]
  DEHA2E22836r: tRNA-Val [K14237]
  DEHA2F09042r: tRNA-Val [K14237]
  DEHA2F17974r: tRNA-Val [K14237]
  DEHA2G11902r: tRNA-Val [K14237]
  DEHA2G17424r: tRNA-Val [K14237]
  tRNA-Val: tRNA-Val [K14237]
  tRNA-Trp: tRNA-Trp [K14238]

This pathway is Aminoacyl-tRNA biosynthesis - Debaryomyces hansenii.
KEGG pathway dha00970
Class: Genetic Information Processing > Translation
